L-arginine degradation via ADI pathway in Cellulomonas hominis

Class: Amino-acid degradation. Proteins placed by automatic annotation (unreviewed entries).

Sub-pathway: carbamoyl phosphate from L-arginine
Step 1 of 2: arginine deiminase (EC 3.5.3.6). Genes: arcA (CHO01_00510, A0A511F6Q5)
  L-arginine + H2O = L-citrulline + NH4(+) [RHEA:19597]
